# Quorum sensing - Rhizobium ruizarguesonis
KEGG pathway rrg02024
Organism: Rhizobium ruizarguesonis (Prokaryotes > Bacteria > Alphaproteobacteria > Rhizobium)
The steps and any description are KEGG's general ones. This genome's genes are matched to them by orthology.
Class: Cellular Processes > Cellular community - prokaryotes

Quorum sensing (QS) is a regulatory system that allows bacteria to share information about cell density and adjust gene expression accordingly. All QS bacteria produce and release chemical signal molecules called autoinducers (AIs) that increase in concentration as a function of cell density. The most commonly studied AIs belong to one of the following three categories: acylated homoserine lactones, also referred to as AI-1, used by Gram-negative bacteria; peptide signals, used by Gram-positive bacteria; and AI-2, used by both Gram-negative and Gram-positive bacteria. QS can be divided into at least 4 steps: production of AIs by the bacterial cell; release of AIs, either actively or passively, into the surrounding environment; recognition of AIs by specific receptors; and leading to changes in gene regulation once they exceed a threshold concentration. The processes controlled by QS include virulence, competence, conjugation, antibiotic production, motility, sporulation, and biofilm formation.

## Interactions and regulation (reference wiring, genes placed by orthology)
- J3P73_35610 [bjaI] is linked to J3P73_35630 [bjaR1] via N-(4-Coumaroyl)-L-homoserine lactone.
- J3P73_35630 [bjaR1] induces expression of J3P73_35610 [bjaI].
- J3P73_17270 [cinI] is linked to J3P73_17265 [cinR] via N-(3-Hydroxy-7-cis-tetradecenoyl)homoserine lactone.
- J3P73_17265 [cinR] induces expression of J3P73_17270 [cinI].
- J3P73_34950 [traI] is linked to J3P73_35010 [traR] via N-(3-Oxooctanoyl)homoserine lactone.
- J3P73_35010 [traR] induces expression of J3P73_34950 [traI] and trbB group (trbB, trbJ, trbK, trbL, trbG, trbI, J3P73_34960 [trbC], J3P73_34965 [trbD], J3P73_34970 [trbE], J3P73_34990 [trbF], J3P73_35000 [trbH]).
- J3P73_25170 [raiI] is linked to J3P73_25165 [raiR] via N-Hexanoyl-L-homoserine lactone/N-Heptanoylhomoserine lactone/N-Octanoyl-L-homoserine lactone.
- J3P73_25165 [raiR] induces expression of J3P73_25170 [raiI].
- J3P73_35630 [bjaR1] induces expression of J3P73_34675 [rhiA]/J3P73_35615 [rhiA], J3P73_35620 [rhiB] and J3P73_35625 [rhiC].
- J3P73_35015 [traM] inhibits J3P73_35010 [traR].
- J3P73_35010 [traR] induces expression of J3P73_35015 [traM].
- J3P73_19700 [crp]/J3P73_19745 [crp] induces expression of J3P73_16200 [zur].

## Genes
- hfq (J3P73_11670): RNA chaperone Hfq [K03666]
- J3P73_13665: 3-deoxy-7-phosphoheptulonate synthase [K01626; EC 2.5.1.54]
- J3P73_13700: 3-deoxy-7-phosphoheptulonate synthase class II [K01626; EC 2.5.1.54]
- J3P73_16280: PhzF family phenazine biosynthesis protein [K06998; EC 5.3.3.17]
- J3P73_20720: PhzF family phenazine biosynthesis protein [K06998; EC 5.3.3.17]
- J3P73_30020: response regulator transcription factor [K07667]
- J3P73_23960: LuxR family transcriptional regulator [K07782]
- J3P73_33035: LuxR family transcriptional regulator [K07782]
- J3P73_35610: GNAT family N-acetyltransferase [K18096; EC 2.3.1.228, 2.3.1.229, 2.3.1.-]
- J3P73_35630: LuxR family transcriptional regulator [K18098]
- J3P73_17270: N-acyl-L-homoserine lactone (AHL) synthase [K20248; EC 2.3.1.184]
- J3P73_17265: LuxR family transcriptional regulator [K20252]
- J3P73_34950: GNAT family N-acetyltransferase [K22955; EC 2.3.1.184]
- J3P73_35010: autoinducer binding domain-containing protein [K19732]
- trbB (J3P73_34955): P-type conjugative transfer ATPase TrbB [K20527; EC 7.4.2.8]
- J3P73_34960: TrbC/VirB2 family protein [K20528]
- J3P73_34965: conjugal transfer protein TrbD [K20529]
- J3P73_34970: VirB4 family type IV secretion/conjugal transfer ATPase [K20530; EC 7.4.2.8]
- trbJ (J3P73_34975): P-type conjugative transfer protein TrbJ [K20266]
- trbK (J3P73_34980): entry exclusion protein TrbK [K20555]
- trbL (J3P73_34985): P-type conjugative transfer protein TrbL [K07344]
- J3P73_34990: conjugal transfer protein TrbF [K20531]
- trbG (J3P73_34995): P-type conjugative transfer protein TrbG [K20532]
- J3P73_35000: lipoprotein [K20267]
- trbI (J3P73_35005): IncP-type conjugal transfer protein TrbI [K20533]
- J3P73_25170: acyl-homoserine-lactone synthase [K20249; EC 2.3.1.184]
- J3P73_25165: LuxR family transcriptional regulator [K25873]
- J3P73_34675: protein rhiA [K20268]
- J3P73_35615: protein rhiA [K20268]
- J3P73_35620: tail fiber protein [K20269]
- J3P73_35625: protein rhiC [K20270]
- J3P73_35015: transcriptional repressor TraM [K20272]
- J3P73_05595: extracellular solute-binding protein [K02055]
- J3P73_10680: ABC transporter substrate-binding protein [K02055]
- J3P73_17120: ABC transporter substrate-binding protein [K02055]
- J3P73_17220: extracellular solute-binding protein [K02055]
- J3P73_20175: ABC transporter substrate-binding protein [K02055]
- J3P73_21660: ABC transporter substrate-binding protein [K02055]
- J3P73_31835: polyamine ABC transporter substrate-binding protein [K02055]
- J3P73_31875: ABC transporter substrate-binding protein [K02055]
- J3P73_32900: extracellular solute-binding protein [K02055]
- J3P73_35850: ABC transporter substrate-binding protein [K02055]
- J3P73_35990: ABC transporter substrate-binding protein [K02055]
- J3P73_05585: ABC transporter permease [K02053]
- J3P73_10670: ABC transporter permease [K02053]
- J3P73_17130: ABC transporter permease [K02053]
- J3P73_17210: ABC transporter permease [K02053]
- J3P73_20185: ABC transporter permease [K02053]
- J3P73_21675: ABC transporter permease [K02053]
- J3P73_23030: ABC transporter permease [K02053]
- J3P73_31845: ABC transporter permease [K02053]
- J3P73_31865: ABC transporter permease [K02053]
- J3P73_32890: ABC transporter permease subunit [K02053]
- J3P73_35890: ABC transporter permease subunit [K02053, K02054]
- J3P73_35980: ABC transporter permease subunit [K02053, K02054]
- J3P73_05590: ABC transporter permease [K02054]
- J3P73_10675: ABC transporter permease [K02054]
- J3P73_17125: ABC transporter permease subunit [K02054]
- J3P73_17215: ABC transporter permease [K02054]
- J3P73_20180: ABC transporter permease [K02054]
- J3P73_21670: ABC transporter permease [K02054]
- J3P73_31840: ABC transporter permease [K02054]
- J3P73_31870: ABC transporter permease [K02054]
- J3P73_32895: ABC transporter permease subunit [K02054]
- J3P73_05600: ABC transporter ATP-binding protein [K02052]
- J3P73_10665: ABC transporter ATP-binding protein [K02052]
- J3P73_17135: ABC transporter ATP-binding protein [K02052]
- J3P73_17225: ABC transporter ATP-binding protein [K02052]
- J3P73_20170: ABC transporter ATP-binding protein [K02052]
- J3P73_21665: ABC transporter ATP-binding protein [K02052]
- J3P73_23025: ABC transporter ATP-binding protein [K02052]
- J3P73_31850: ABC transporter ATP-binding protein [K02052]
- J3P73_31880: ABC transporter ATP-binding protein [K02052]
- J3P73_32885: ABC transporter ATP-binding protein [K02052]
- J3P73_35895: ABC transporter ATP-binding protein [K02052]
- J3P73_35985: ABC transporter ATP-binding protein [K02052]
- J3P73_30535: transporter substrate-binding domain-containing protein [K01999]
- J3P73_13225: ABC transporter substrate-binding protein [K01999]
- J3P73_18250: branched-chain amino acid ABC transporter substrate-binding protein [K01999]
- J3P73_19320: branched-chain amino acid ABC transporter substrate-binding protein [K01999]
- J3P73_20030: ABC transporter substrate-binding protein [K01999]
- J3P73_20400: ABC transporter substrate-binding protein [K01999]
- J3P73_26485: ABC transporter substrate-binding protein [K01999]
- J3P73_27950: ABC transporter substrate-binding protein [K01999]
- J3P73_30145: ABC transporter substrate-binding protein [K01999]
- J3P73_35670: ABC transporter substrate-binding protein [K01999]
- J3P73_08875: branched-chain amino acid ABC transporter permease [K01997]
- J3P73_19345: branched-chain amino acid ABC transporter permease [K01997]
- J3P73_20025: branched-chain amino acid ABC transporter permease [K01997]
- J3P73_20405: branched-chain amino acid ABC transporter permease [K01997]
- J3P73_26470: branched-chain amino acid ABC transporter permease [K01997]
- J3P73_27965: branched-chain amino acid ABC transporter permease [K01997]
- J3P73_30160: branched-chain amino acid ABC transporter permease [K01997]
- J3P73_35660: branched-chain amino acid ABC transporter permease [K01997]
- livM (J3P73_19340): high-affinity branched-chain amino acid ABC transporter permease LivM [K01998]
- J3P73_20020: branched-chain amino acid ABC transporter permease [K01998]
- J3P73_20410: branched-chain amino acid ABC transporter permease [K01998]
- J3P73_27970: branched-chain amino acid ABC transporter permease [K01998]
- J3P73_30165: branched-chain amino acid ABC transporter permease [K01998]
- J3P73_35665: branched-chain amino acid ABC transporter permease [K01998]
- J3P73_19335: ABC transporter ATP-binding protein [K01995]
- J3P73_20015: ABC transporter ATP-binding protein [K01995]
- J3P73_20415: ABC transporter ATP-binding protein [K01995]
- J3P73_26480: ABC transporter ATP-binding protein [K01995]
- J3P73_27955: ABC transporter ATP-binding protein [K01995]
- J3P73_30150: ABC transporter ATP-binding protein [K01995]
- J3P73_35655: ABC transporter ATP-binding protein [K01995]
- J3P73_19330: ABC transporter ATP-binding protein [K01996]
- J3P73_20010: ABC transporter ATP-binding protein [K01996]
- J3P73_20420: ABC transporter ATP-binding protein [K01996]
- J3P73_26475: ABC transporter ATP-binding protein [K01996]
- J3P73_27960: ABC transporter ATP-binding protein [K01996]
- J3P73_30155: ABC transporter ATP-binding protein [K01996]
- J3P73_35675: ABC transporter ATP-binding protein [K01996]
- J3P73_02880: long-chain fatty acid--CoA ligase [K01897; EC 6.2.1.3]
- J3P73_19700: Crp/Fnr family transcriptional regulator [K10914]
- J3P73_19745: Crp/Fnr family transcriptional regulator [K10914]
- J3P73_16200: transcriptional repressor [K09823]
- ribD (J3P73_09070): bifunctional diaminohydroxyphosphoribosylaminopyrimidine deaminase/5-amino-6-(5-phosphoribosylamino)uracil reductase RibD [K11752; EC 3.5.4.26, 1.1.1.193]
- J3P73_30490: DMT family transporter [K09936]
- J3P73_30495: DMT family transporter [K09936]
- J3P73_18265: peptide ABC transporter substrate-binding protein [K15580]
- J3P73_18270: ABC transporter permease subunit [K15581]
- J3P73_18275: ABC transporter permease subunit [K15582]
- J3P73_18280: ABC transporter ATP-binding protein [K15583]
- J3P73_18285: ATP-binding cassette domain-containing protein [K10823]
- J3P73_01405: ABC transporter substrate-binding protein [K02035]
- J3P73_11980: ABC transporter substrate-binding protein [K02035]
- J3P73_12175: ABC transporter substrate-binding protein [K02035]
- J3P73_23085: ABC transporter substrate-binding protein [K02035]
- J3P73_23630: ABC transporter substrate-binding protein [K02035]
- J3P73_24025: ABC transporter substrate-binding protein [K02035]
- J3P73_25655: ABC transporter substrate-binding protein [K02035]
- J3P73_25695: ABC transporter substrate-binding protein [K02035]
- J3P73_25750: ABC transporter substrate-binding protein [K02035]
- J3P73_26325: peptide ABC transporter substrate-binding protein [K02035]
- J3P73_27050: ABC transporter substrate-binding protein [K02035]
- J3P73_27820: ABC transporter substrate-binding protein [K02035]
- J3P73_27845: ABC transporter substrate-binding protein [K02035]
- J3P73_28265: ABC transporter substrate-binding protein [K02035]
- J3P73_29650: ABC transporter substrate-binding protein [K02035]
- J3P73_30340: ABC transporter substrate-binding protein [K02035]
- J3P73_30410: ABC transporter substrate-binding protein [K02035]
- J3P73_30545: ABC transporter substrate-binding protein [K02035]
- J3P73_30740: ABC transporter substrate-binding protein [K02035]
- J3P73_32000: ABC transporter substrate-binding protein [K02035]
- J3P73_32745: ABC transporter substrate-binding protein [K02035]
- J3P73_33010: ABC transporter substrate-binding protein [K02035]
- J3P73_33145: ABC transporter substrate-binding protein [K02035]
- J3P73_33670: ABC transporter substrate-binding protein [K02035]
- J3P73_35950: ABC transporter substrate-binding protein [K02035]
- J3P73_30380: ABC transporter substrate-binding protein [K02035]
- J3P73_33140: ABC transporter permease [K02033]
- J3P73_01400: ABC transporter permease [K02033]
- J3P73_11985: ABC transporter permease [K02033]
- J3P73_19585: ABC transporter permease [K02033]
- J3P73_22855: ABC transporter permease [K02033]
- J3P73_23095: ABC transporter permease [K02033]
- J3P73_23635: ABC transporter permease [K02033]
- J3P73_24020: ABC transporter permease [K02033]
- J3P73_25640: ABC transporter permease [K02033]
- J3P73_25690: ABC transporter permease [K02033]
- J3P73_25745: ABC transporter permease [K02033]
- J3P73_26275: ABC transporter permease [K02033]
- J3P73_27045: ABC transporter permease [K02033]
- J3P73_27815: ABC transporter permease [K02033]
- J3P73_27850: ABC transporter permease [K02033]
- J3P73_28260: ABC transporter permease [K02033]
- J3P73_29645: ABC transporter permease [K02033]
- J3P73_30335: ABC transporter permease [K02033]
- J3P73_30385: ABC transporter permease [K02033]
- J3P73_30415: ABC transporter permease [K02033]
- J3P73_30565: ABC transporter permease [K02033]
- J3P73_30735: ABC transporter permease [K02033]
- J3P73_32005: ABC transporter permease [K02033]
- J3P73_32740: ABC transporter permease [K02033]
- J3P73_33025: ABC transporter permease [K02033]
- J3P73_33675: ABC transporter permease [K02033]
- J3P73_35945: ABC transporter permease [K02033]
- J3P73_01395: ABC transporter permease [K02034]
- J3P73_11990: ABC transporter permease [K02034]
- J3P73_19590: ABC transporter permease [K02034]
- J3P73_22850: ABC transporter permease [K02034]
- J3P73_23100: ABC transporter permease [K02034]
- J3P73_23640: ABC transporter permease [K02034]
- J3P73_24015: ABC transporter permease [K02034]
- J3P73_25635: ABC transporter permease [K02034]
- J3P73_25685: ABC transporter permease [K02034]
- J3P73_25740: ABC transporter permease [K02034]
- J3P73_26280: ABC transporter permease [K02034]
- J3P73_27040: ABC transporter permease [K02034]
- J3P73_27810: ABC transporter permease [K02034]
- J3P73_27855: ABC transporter permease [K02034]
- J3P73_28255: ABC transporter permease [K02034]
- J3P73_29640: ABC transporter permease [K02034]
- J3P73_30330: ABC transporter permease [K02034]
- J3P73_30390: ABC transporter permease [K02034]
- J3P73_30420: ABC transporter permease [K02034]
- J3P73_30560: ABC transporter permease [K02034]
- J3P73_30730: ABC transporter permease [K02034]
- J3P73_32010: ABC transporter permease [K02034]
- J3P73_32735: ABC transporter permease [K02034]
- J3P73_33020: ABC transporter permease [K02034]
- J3P73_33135: ABC transporter permease [K02034]
- J3P73_33680: ABC transporter permease [K02034]
- J3P73_35940: ABC transporter permease [K02034]
- J3P73_11995: ABC transporter ATP-binding protein [K02031]
- J3P73_19595: ABC transporter ATP-binding protein [K02031, K02032]
- J3P73_22845: ABC transporter ATP-binding protein [K02031]
- J3P73_23105: ABC transporter ATP-binding protein [K02031]
- J3P73_23655: ABC transporter ATP-binding protein [K02031, K02032]
- J3P73_24010: ABC transporter ATP-binding protein [K02031]
- J3P73_25630: ABC transporter ATP-binding protein [K02031]
- J3P73_25675: ABC transporter ATP-binding protein [K02031]
- J3P73_25735: ABC transporter ATP-binding protein [K02031, K02032]
- J3P73_26285: ABC transporter ATP-binding protein [K02031, K02032]
- J3P73_27035: ABC transporter ATP-binding protein [K02031, K02032]
- J3P73_27805: ABC transporter ATP-binding protein [K02031]
- J3P73_27860: ABC transporter ATP-binding protein [K02031, K02032]
- J3P73_28270: ABC transporter ATP-binding protein [K02031, K02032]
- J3P73_29635: ABC transporter ATP-binding protein [K02031]
- J3P73_30325: ABC transporter ATP-binding protein [K02031]
- J3P73_30370: ABC transporter ATP-binding protein [K02031, K02032]
- J3P73_30435: ABC transporter ATP-binding protein [K02031, K02032]
- J3P73_30555: ABC transporter ATP-binding protein [K02031, K02032]
- J3P73_30725: ABC transporter ATP-binding protein [K02031]
- J3P73_32015: ABC transporter ATP-binding protein [K02031]
- J3P73_32730: ABC transporter ATP-binding protein [K02031]
- J3P73_33015: ABC transporter ATP-binding protein [K02031, K02032]
- J3P73_33130: ABC transporter ATP-binding protein [K02031]
- J3P73_33685: ABC transporter ATP-binding protein [K02031, K02032]
- J3P73_35935: ABC transporter ATP-binding protein [K02031, K02032]
- J3P73_12000: ABC transporter ATP-binding protein [K02032]
- J3P73_23110: ABC transporter ATP-binding protein [K02032]
- J3P73_24005: ABC transporter ATP-binding protein [K02032]
- J3P73_25625: ABC transporter ATP-binding protein [K02032]
- J3P73_25670: ATP-binding cassette domain-containing protein [K02032]
- J3P73_27800: ABC transporter ATP-binding protein [K02032]
- J3P73_29630: ABC transporter ATP-binding protein [K02032]
- J3P73_30320: ABC transporter ATP-binding protein [K02032]
- J3P73_32725: ABC transporter ATP-binding protein [K02032]
- J3P73_33125: ATP-binding cassette domain-containing protein [K02032]
- J3P73_32020: ATP-binding cassette domain-containing protein [K02032]
- yidC (J3P73_02570): membrane protein insertase YidC [K03217]
- secD (J3P73_03990): protein translocase subunit SecD [K12257]
- secDF (J3P73_10940): protein translocase subunit SecDF [K12257]
- secE (J3P73_09875): preprotein translocase subunit SecE [K03073]
- secG (J3P73_12755): preprotein translocase subunit SecG [K03075]
- secY (J3P73_10045): preprotein translocase subunit SecY [K03076]
- yajC (J3P73_10935): preprotein translocase subunit YajC [K03210]
- secA (J3P73_22255): preprotein translocase subunit SecA [K03070; EC 7.4.2.8]
- ftsY (J3P73_23470): signal recognition particle-docking protein FtsY [K03110]
- secB (J3P73_00035): protein-export chaperone SecB [K03071]
- ffh (J3P73_23490): signal recognition particle protein [K03106; EC 3.6.5.4]

## Compounds on the reference map, across all species
Oxygen; Orthophosphate; Sulfate; Succinate semialdehyde; 4-Aminobutanoate; L-Noradrenaline; L-Adrenaline; L-Fucose; N-Butyryl-L-homoserine lactone; N-(3-Oxooctanoyl)homoserine lactone; N-Heptanoylhomoserine lactone; N-(3-Hydroxy-7-cis-tetradecenoyl)homoserine lactone; 2-Heptyl-3-hydroxy-quinolone; AI-2; 3',5'-Cyclic diGMP; CAI-1; N-Acyl-L-homoserine lactone; cis-11-Methyl-2-dodecenoic acid; 2-Heptyl-4(1H)-quinolone; N-(4-Coumaroyl)-L-homoserine lactone; (4S)-4-Hydroxy-5-phosphooxypentane-2,3-dione; N-(3-Hydroxybutanoyl)-L-homoserine lactone; N-Hexanoyl-L-homoserine lactone; N-(3-Oxohexanoyl)-L-homoserine lactone; N-Octanoyl-L-homoserine lactone; N-3-Hydroxyoctanoyl-L-homoserine lactone; N-3-Oxo-dodecanoyl-L-homoserine lactone; cis-2-Dodecenoic acid; AIP-1; CSP; CSP; Blp; SHP2; SHP3; cCF10; iCF10; cAD1; iAD1; ComX pheromone; PhrA pentapeptide; PhrC pentapeptide; PhrE pentapeptide; PhrF pentapeptide; PhrG pentapeptide; PhrH pentapeptide; PhrK pentapeptide; NprX peptide; PapR peptide; AIP-2; AIP-3; AIP-4; AgrD peptide; AgrD1 peptide; GBAP; R-THMF

## Related pathways
- Flagellar assembly
